Pathway: Arginine biosynthesis - Sulfitobacter donghicola
KEGG pathway sdo00220
Organism: Sulfitobacter donghicola (Prokaryotes > Bacteria > Alphaproteobacteria > Sulfitobacter)
Projected from a reference pathway through KEGG orthologs, so not all of it need apply to this organism.
Class: Metabolism > Amino acid metabolism

Ornithine biosynthesis, glutamate => ornithine (module M00028, complete in this genome)
(1) L-Glutamate => N-Acetyl-L-glutamate. Acetyl-CoA + L-Glutamate <=> CoA + N-Acetyl-L-glutamate (R00259, EC 2.3.1.1). Catalysed by glutamate N-acetyltransferase / amino-acid N-acetyltransferase: SD1155_09720.
(2) N-Acetyl-L-glutamate => N-Acetyl-L-glutamate 5-phosphate. ATP + N-Acetyl-L-glutamate <=> ADP + N-Acetyl-L-glutamate 5-phosphate (R02649, EC 2.7.2.8). Catalysed by acetylglutamate kinase: argB (SD1155_09715).
(3) N-Acetyl-L-glutamate 5-phosphate => N-Acetyl-L-glutamate 5-semialdehyde. N-Acetyl-L-glutamate 5-semialdehyde + Orthophosphate + NADP+ <=> N-Acetyl-L-glutamate 5-phosphate + NADPH + H+ (R03443, EC 1.2.1.38). Catalysed by N-acetyl-gamma-glutamyl-phosphate reductase: SD1155_09725.
(4) N-Acetyl-L-glutamate 5-semialdehyde => N-Acetylornithine. N-Acetylornithine + 2-Oxoglutarate <=> N-Acetyl-L-glutamate 5-semialdehyde + L-Glutamate (R02283, EC 2.6.1.11). Catalysed by acetylornithine/N-succinyldiaminopimelate aminotransferase: SD1155_09710.
(5) N-Acetylornithine <=> L-Ornithine. N-Acetylornithine + L-Glutamate <=> L-Ornithine + N-Acetyl-L-glutamate (R02282, EC 2.3.1.35). Catalysed by glutamate N-acetyltransferase / amino-acid N-acetyltransferase: SD1155_09720.

Arginine biosynthesis, ornithine => arginine (module M00844, complete in this genome)
(1) Carbamoyl phosphate + L-Ornithine => L-Citrulline. Carbamoyl phosphate + L-Ornithine <=> Orthophosphate + L-Citrulline (R01398, EC 2.1.3.3). Catalysed by ornithine carbamoyltransferase: argF (SD1155_03035), argF (SD1155_03650).
(2) L-Citrulline + L-Aspartate => N-(L-Arginino)succinate. ATP + L-Citrulline + L-Aspartate <=> AMP + Diphosphate + N-(L-Arginino)succinate (R01954, EC 6.3.4.5). Catalysed by argininosuccinate synthase: SD1155_07180.
(3) N-(L-Arginino)succinate => L-Arginine + Fumarate. N-(L-Arginino)succinate <=> Fumarate + L-Arginine (R01086, EC 4.3.2.1). Catalysed by argininosuccinate lyase: argH (SD1155_07175).

Ornithine-ammonia cycle (module M00978, partly present)
(1) Ammonia => L-Glutamine. ATP + L-Glutamate + Ammonia <=> ADP + Orthophosphate + L-Glutamine (R00253, EC 6.3.1.2). Catalysed by glutamine synthetase: glnA (SD1155_08710).
(2) L-Glutamine => Carbamoyl phosphate. 2 ATP + L-Glutamine + HCO3- + H2O <=> 2 ADP + Orthophosphate + L-Glutamate + Carbamoyl phosphate (R00575, EC 6.3.5.5). Catalysed by carbamoyl-phosphate synthase large subunit: SD1155_08180; carbamoyl-phosphate synthase small subunit: SD1155_08175.
(3) Carbamoyl phosphate => L-Citrulline. Reaction R01398 (argF), as in step 1 of module M00844.
(4) L-Citrulline => N-(L-Arginino)succinate. Reaction R01954 (SD1155_07180), as in step 2 of module M00844.
(5) N-(L-Arginino)succinate => L-Arginine. Reaction R01086 (argH), as in step 3 of module M00844.
(6) L-Arginine => CO2 + Ammonia. Reaction R13308. No gene is listed for this step.

Further reactions
  L-Arginine => L-Ornithine + Urea. L-Arginine + H2O <=> L-Ornithine + Urea (R00551, EC 3.5.3.1). Catalysed by arginase: rocF (SD1155_00505).
  L-Glutamate <=> Ammonia. L-Glutamate + NAD+ + H2O <=> 2-Oxoglutarate + Ammonia + NADH + H+ (R00243, EC 1.4.1.2). Catalysed by glutamate dehydrogenase: SD1155_07155.
  Ammonia <=> Carbamoyl phosphate. ATP + Ammonia + HCO3- <=> ADP + Carbamoyl phosphate + H2O (R00150, EC 2.7.2.2). Catalysed by carbamate kinase: arcC (SD1155_03660).
  L-Arginine <=> L-Citrulline. L-Arginine + H2O <=> L-Citrulline + Ammonia (R00552, EC 3.5.3.6). Catalysed by arginine deiminase: arcA (SD1155_03645).
  L-Arginine <=> L-Citrulline. 2 L-Arginine + 3 Reduced flavodoxin + 4 Oxygen <=> 2 L-Citrulline + 2 Nitric oxide + 3 Oxidized flavodoxin + 4 H2O (R11711, EC 1.14.14.47). Catalysed by nitric-oxide synthase, bacterial: SD1155_11590.
  L-Glutamine => Ammonia. L-Glutamine + H2O <=> L-Glutamate + Ammonia (R00256, EC 3.5.1.2, 6.3.5.5). Catalysed by carbamoyl-phosphate synthase large subunit: SD1155_08180; carbamoyl-phosphate synthase small subunit: SD1155_08175; phosphoribosylformylglycinamidine synthase subunit PurQ / glutaminase: SD1155_07620.
  Urea => Ammonia + HCO3-. Urea + 2 H2O <=> HCO3- + 2 Ammonia (R13420, EC 3.5.1.5). Catalysed by urease subunit alpha: ureC (SD1155_01105); urease subunit beta: SD1155_01100; urease subunit gamma: SD1155_01095.

Modules complete in this genome
  Ornithine biosynthesis, glutamate => ornithine (M00028)
  Arginine biosynthesis, ornithine => arginine (M00844)
